Hexose metabolism in Anhinga rufa

Class: Carbohydrate metabolism. Proteins placed by automatic annotation (unreviewed entries).

Member: aldose 1-epimerase (EC 5.1.3.3). Genes: Galm (ANHRUF_R09371, A0A7L3G5K3)
  alpha-D-glucose = beta-D-glucose [RHEA:10264]
  alpha-D-galactose = beta-D-galactose [RHEA:28675]
Member: hexokinase (EC 2.7.1.1); glucokinase (EC 2.7.1.2). Genes: Hk1 (ANHRUF_R09616, A0A7L3GE95), Hk2_0 (ANHRUF_R08584, A0A7L3GF64)
  D-glucose + ATP = D-glucose 6-phosphate + ADP + H(+) [RHEA:17825]
  a D-hexose + ATP = a D-hexose 6-phosphate + ADP + H(+) [RHEA:22740]
  D-fructose + ATP = D-fructose 6-phosphate + ADP + H(+) [RHEA:16125]
Member: hexokinase (EC 2.7.1.1); glucokinase (EC 2.7.1.2). Genes: Gck (ANHRUF_R01262, A0A7L3GH76), Hk2_1 (ANHRUF_R07548, A0A7L3GK78)
  D-glucose + ATP = D-glucose 6-phosphate + ADP + H(+) [RHEA:17825]
  a D-hexose + ATP = a D-hexose 6-phosphate + ADP + H(+) [RHEA:22740]
  D-fructose + ATP = D-fructose 6-phosphate + ADP + H(+) [RHEA:16125]
  D-mannose + ATP = D-mannose 6-phosphate + ADP + H(+) [RHEA:11028]
